Organism: Glycine max
Source: MapMan bin assignment (MapMan store resource 533)

Genes assigned to this bin (2):
- LOC100786470 (cystathionine beta-lyase, chloroplastic-like)
- LOC100812354 (cystathionine beta-lyase, chloroplastic)

MapMan bin: Amino acid metabolism > aspartate group amino acid biosynthesis > aspartate-derived amino acids > methionine > transsulfuration pathway > cystathionine beta-lyase
Identifier: 4.2.2.6.1.2
Parent bin: Amino acid metabolism > aspartate group amino acid biosynthesis > aspartate-derived amino acids > methionine > transsulfuration pathway
